A KEGG organism pathway
Organism: Empedobacter haloabium (Prokaryotes > Bacteria > Betaproteobacteria > unclassified Telluria group)
Derived from the reference map by orthology, which does not show that the pathway is active here.

[Genes]
* secY (E7V67_024360): preprotein translocase subunit SecY [K03076]
* secE (E7V67_024755): preprotein translocase subunit SecE [K03073]
* secG (E7V67_018315): preprotein translocase subunit SecG [K03075]
* secD (E7V67_000305): protein translocase subunit SecD [K03072]
* secF (E7V67_000310): protein translocase subunit SecF [K03074]
* yajC (E7V67_000300): preprotein translocase subunit YajC [K03210]
* yidC (E7V67_025415): membrane protein insertase YidC [K03217]
* secA (E7V67_004225): preprotein translocase subunit SecA [K03070; EC 7.4.2.8]
* secB (E7V67_025075): protein-export chaperone SecB [K03071]
* ffh (E7V67_002600): signal recognition particle protein [K03106; EC 3.6.5.4]
* ffs (E7V67_007770): signal recognition particle sRNA small type [K01983]
* ftsY (E7V67_004030): signal recognition particle-docking protein FtsY [K03110]
* tatA (E7V67_026255): Sec-independent protein translocase subunit TatA [K03116]
* tatB (E7V67_026250): Sec-independent protein translocase protein TatB [K03117]
* tatC (E7V67_026245): twin-arginine translocase subunit TatC [K03118]
* lepB (E7V67_003975): signal peptidase I [K03100; EC 3.4.21.89]
* lepB (E7V67_017205): signal peptidase I [K03100; EC 3.4.21.89]
* lspA (E7V67_020845): signal peptidase II [K03101; EC 3.4.23.36]

The pathway described above: Protein export - Empedobacter haloabium
KEGG pathway ehb03060
Class: Genetic Information Processing > Folding, sorting and degradation
